Pyrimidine metabolism in Thiothrix eikelboomii ATCC 49788
Subsystem of EMBL GEMs Thiothrix eikelboomii ATCC 49788, a genome-scale metabolic model of Thiothrix eikelboomii ATCC 49788. It holds 4 reactions and 4 genes.
The model file names no subsystems; reactions are grouped by the subsystem or pathway that their identifiers have in BiGG, VMH, KEGG or MetaCyc, so a group may be only a fragment of its pathway.

1. DCTP deaminase (DCTPD2), EC 3.5.4.13
   CTP + H+ + H2O -> Ammonium + UTP  (cytosol)
   Genes: WP_078921633.1

2. Nucleoside-triphosphatase (UTP) (NTP7), EC 3.6.1.5
   H2O + UTP -> H+ + Phosphate + UDP  (cytosol)
   Genes: WP_078921542.1

3. ITP:cytidine 5'-phosphotransferase (ITCY), EC 2.7.1.48
   Cytidine + ITP -> CMP + H+ + IDP  (cytosol)
   Genes: WP_078921448.1 or WP_078921603.1

4. Uridine kinase (ITP:Uridine) (URIK3), EC 2.7.1.48
   ITP + Uridine -> H+ + IDP + UMP  (cytosol)
   Genes: WP_078921448.1 or WP_078921603.1

Genes: WP_078921633.1, WP_078921448.1, WP_078921603.1, WP_078921542.1